Organism: Embleya hyalina. Proteins placed by automatic annotation (unreviewed entries).

Sub-pathway: 2-amino-4-hydroxy-6-hydroxymethyl-7,8-dihydropteridine diphosphate from 7,8-dihydroneopterin triphosphate
Step 3 of 4: dihydroneopterin aldolase (EC 4.1.2.25). Genes: folB (EHYA_04942, A0A401YRL6)
  7,8-dihydroneopterin = 6-hydroxymethyl-7,8-dihydropterin + glycolaldehyde [RHEA:10540]
Step 4 of 4: 2-amino-4-hydroxy-6-hydroxymethyldihydropteridine diphosphokinase (EC 2.7.6.3). Genes: EHYA_04943 (A0A401YRM9)
  6-hydroxymethyl-7,8-dihydropterin + ATP = (7,8-dihydropterin-6-yl)methyl diphosphate + AMP + H(+) [RHEA:11412]

Sub-pathway: 7,8-dihydrofolate from 2-amino-4-hydroxy-6-hydroxymethyl-7,8-dihydropteridine diphosphate and 4-aminobenzoate
Step 1 of 2: dihydropteroate synthase (EC 2.5.1.15). Genes: EHYA_04940 (A0A401YRL8)
  (7,8-dihydropterin-6-yl)methyl diphosphate + 4-aminobenzoate = 7,8-dihydropteroate + diphosphate [RHEA:19949]

Not placed at a step:
Other members. Genes: EHYA_09239 (A0A401Z3Q1)

Pathway: tetrahydrofolate biosynthesis (cofactor biosynthesis) in Embleya hyalina.
